MapMan bin: Protein translocation
Species: Ostreococcus lucimarinus
Database: MapMan bin assignment (Mercator4 X4, Ensembl Plants 39)
Identifier: 23
Child terms with annotated genes: Protein translocation > chloroplast (18); Protein translocation > mitochondrion (19); Protein translocation > endoplasmic reticulum (12); Protein translocation > peroxisome (8); Protein translocation > nucleus (24)

Protein translocation > chloroplast (18):
OSTLU_3334, OSTLU_36376, OSTLU_4604, OSTLU_48392, OSTLU_28740, OSTLU_10686, OSTLU_46066, OSTLU_15058, OSTLU_26112, OSTLU_36933, OSTLU_359, OSTLU_9857, OSTLU_39979, OSTLU_33348, OSTLU_43950, OSTLU_3329, OSTLU_25149, OSTLU_30720

Protein translocation > mitochondrion (19):
- OSTLU_13482 (MPT family transporter: inner membrane translocase (import) Tim9)
- OSTLU_26295 (predicted protein)
- OSTLU_30382 (predicted protein)
- OSTLU_30510 (predicted protein)
- OSTLU_31953 (hypothetical protein)
- OSTLU_33065 (hypothetical protein)
- OSTLU_33906 (MPT family transporter: inner membrane translocase (import) Tim10)
- OSTLU_34411 (MPT family transporter: inner membrane translocase (import) Tim50)
- OSTLU_34552 (MPT family transporter: outer membrane translocase (import) Tom40)
- OSTLU_38616 (hypothetical protein)
- OSTLU_39800 (MPT family transporter: inner membrane translocase (import) Tim13)
- OSTLU_40894 (Oxa1 family transporter: 60 KD inner membrane protein OxaA-like protein)
- OSTLU_42709 (MPT family transporter: inner membrane translocase (import) Tim8)
- OSTLU_7704 (MPT family transporter: inner membrane translocase (import) Tim17)
- OSTLU_7779 (predicted protein)
- OSTLU_7965 (MPT family transporter: inner membrane translocase (import) Tim23)
- OSTLU_94294 (MPT family transporter: inner membrane translocase (import) Tim22)
- OSTLU_9481 (predicted protein)
- OSTLU_94921 (MPT family transporter: inner membrane translocase (import) Tim44)

Protein translocation > endoplasmic reticulum (12):
OSTLU_32815, OSTLU_29044, OSTLU_10601, OSTLU_27333, OSTLU_9161, srrA, OSTLU_26018, OSTLU_33834, OSTLU_27583, TPR5a, OSTLU_26405, OSTLU_87529

Protein translocation > peroxisome (8):
- OSTLU_29380 (hypothetical protein)
- OSTLU_30255 (predicted protein)
- OSTLU_29149 (predicted protein)
- PEX5 (peroxisomal targeting signal 1 receptor)
- OSTLU_41926 (predicted protein)
- OSTLU_88512 (PPI family transporter: peroxisomal targeting signal type 2 receptor (PEX7))
- OSTLU_26106 (predicted protein)
- OSTLU_36679 (predicted protein)

Protein translocation > nucleus (24):
OSTLU_41924, OSTLU_18189, OSTLU_31015, OSTLU_32968, OSTLU_29941, OSTLU_92436, OSTLU_25190, OSTLU_29487, OSTLU_25726, OSTLU_41856, OSTLU_25876, OSTLU_17095, OSTLU_46552, OSTLU_25624, OSTLU_2293, OSTLU_36650, OSTLU_36086, OSTLU_12608, OSTLU_44428, OSTLU_29378, OSTLU_88888, OSTLU_10538, Nup62, OSTLU_29138
